Glycerol degradation via glycerol kinase pathway in Actinopolyspora xinjiangensis

Class: Polyol metabolism. Proteins placed by automatic annotation (unreviewed entries).

Sub-pathway: sn-glycerol 3-phosphate from glycerol
Step 1 of 1: glycerol kinase (EC 2.7.1.30). Genes: glpK (SAMN04487905_101106, A0A1H0NFN0)
  glycerol + ATP = sn-glycerol 3-phosphate + ADP + H(+) [RHEA:21644]
